L-kynurenine degradation in Streptomyces alboflavus

Class: Amino-acid degradation. Proteins placed by automatic annotation (unreviewed entries).

Sub-pathway: L-alanine and anthranilate from L-kynurenine
Step 1 of 1: kynureninase (EC 3.7.1.3). Genes: kynU (SMD44_04638, A0A1Z1WFK9)
  3-hydroxy-L-kynurenine + H2O = 3-hydroxyanthranilate + L-alanine + H(+) [RHEA:25143]
  L-kynurenine + H2O = anthranilate + L-alanine + H(+) [RHEA:16813]
